MapMan bin: Protein biosynthesis > mRNA quality control > Exon Junction complex (EJC) > peripheral components > component RNPS1
Species: Oryza sativa ssp. japonica
Database: MapMan bin assignment (PLAZA 5.0)
Identifier: 17.3.1.2.1
Parent bin: Protein biosynthesis > mRNA quality control > Exon Junction complex (EJC) > peripheral components

Genes assigned to this bin (2):
- LOC4325394 (serine/arginine-rich splicing factor SR45)
- LOC4337561 (serine/arginine-rich splicing factor SR45)
